L-kynurenine degradation in Streptomyces cyaneochromogenes

Class: Amino-acid degradation. Proteins placed by automatic annotation (unreviewed entries).

Sub-pathway: L-alanine and anthranilate from L-kynurenine
Step 1 of 1: kynureninase (EC 3.7.1.3). Genes: kynU (EJ357_25305, A0A3S9MBG0)
  L-kynurenine + H2O = anthranilate + L-alanine + H(+) [RHEA:16813]
  3-hydroxy-L-kynurenine + H2O = 3-hydroxyanthranilate + L-alanine + H(+) [RHEA:25143]
